Organism: Capsella grandiflora
Source: CgrandifloraCyc enzyme list, placed on PMN pathways by enzyme name (computationally predicted pathway/genome database)

Reactions in order:
1. CO2 + H2O <=> hydrogen carbonate + H+ (EC 4.2.1.1)
   enzyme: carbonic anhydrase, encoded by Cagra.1561s0015, Cagra.16466s0001, Cagra.3166s0077, Cagra.3108s0002, Cagra.1062s0037, Cagra.1062s0039, Cagra.3628s0001, Cagra.10221s0022, Cagra.1777s0030, Cagra.0878s0003, Cagra.4247s0008, Cagra.14769s0001, Cagra.5862s0020, Cagra.1637s0014, Cagra.1637s0016, Cagra.1952s0001
2. phosphoenolpyruvate + hydrogen carbonate => phosphate + oxaloacetate (EC 4.1.1.31)
   enzyme: phosphoenolpyruvate carboxylase, encoded by Cagra.2383s0011, Cagra.0007s0038, Cagra.0613s0005, Cagra.0202s0052, Cagra.11546s0008

Genes (21): Cagra.1561s0015, Cagra.16466s0001, Cagra.3166s0077, Cagra.3108s0002, Cagra.1062s0037, Cagra.1062s0039, Cagra.3628s0001, Cagra.10221s0022, Cagra.1777s0030, Cagra.0878s0003, Cagra.4247s0008, Cagra.14769s0001, Cagra.5862s0020, Cagra.1637s0014, Cagra.1637s0016, Cagra.1952s0001, Cagra.2383s0011, Cagra.0007s0038, Cagra.0613s0005, Cagra.0202s0052, Cagra.11546s0008

The pathway described above is: CO2 fixation into oxaloacetate (anaplerotic)

Identifier: PWYQT-4429
Synonyms: CO2 fixation into oxaloacetic acid (anaplerotic)
Pathway class: CO2 Fixation
Evidence in the reference record: experimental
References: PMID 12913167

Summary (from the reference record of this pathway):
This anapleurotic pathway replenishes the intermediates of the TCA cycle II (plants and fungi). Whereas in the leaves of C4 and CAM plants, the phosphoenolpyruvate carboxylase catalyzes the primary fixation of atmospheric CO2, in most non-photosynthetic tissues and in the leaves of C3 plants, it is the major anapleurotic enzyme for the replenishement of intermediates of the TCA cycle via oxaloacetate. A number of genes have been identified in Arabidopsis thaliana that are predicted to encore phosphoenolpyruvate carboxylases [PMID 16283377]. However, to date, none of their gene products have been confirmed to catalyze the predicted activity.
